A KEGG organism pathway
Organism: Prevotella melaninogenica (Prokaryotes > Bacteria > Bacteroidota > Prevotella)
The steps and any description are KEGG's general ones. This genome's genes are matched to them by orthology.

Reaction sequence 1
1. L-Aspartate => Iminoaspartate. L-Aspartate + Oxygen <=> Iminoaspartate + Hydrogen peroxide (R00481, EC 1.4.3.16). Catalysed by L-aspartate oxidase: nadB (HMPREF0659_A6950).
2. Iminoaspartate => Quinolinate. Quinolinate + 2 H2O + Orthophosphate <=> Iminoaspartate + Glycerone phosphate (R04292, EC 2.5.1.72). Catalysed by quinolinate synthase: nadA (HMPREF0659_A6949).
3. Quinolinate => Nicotinate D-ribonucleotide. Nicotinate D-ribonucleotide + Diphosphate + CO2 <=> Quinolinate + 5-Phospho-alpha-D-ribose 1-diphosphate (R03348, EC 2.4.2.19). Catalysed by nicotinate-nucleotide pyrophosphorylase (carboxylating): nadC (HMPREF0659_A6948).
4. Nicotinate D-ribonucleotide <=> Deamino-NAD+. ATP + Nicotinate D-ribonucleotide <=> Diphosphate + Deamino-NAD+ (R03005, EC 2.7.7.18). Catalysed by nicotinate-nucleotide adenylyltransferase: nadD (HMPREF0659_A5245).
5. Deamino-NAD+ => NAD+. ATP + Deamino-NAD+ + L-Glutamine + H2O <=> AMP + Diphosphate + NAD+ + L-Glutamate (R00257, EC 6.3.5.1). Catalysed by NAD+ synthase (glutamine-hydrolysing): nadE (HMPREF0659_A6821).

Further reactions
  Nicotinate D-ribonucleotide <=> Nicotinate. Nicotinate D-ribonucleotide + Diphosphate + ADP + Orthophosphate <=> Nicotinate + 5-Phospho-alpha-D-ribose 1-diphosphate + ATP + H2O + H+ (R01724, EC 6.3.4.21). Catalysed by nicotinate phosphoribosyltransferase: pncB (HMPREF0659_A5768).
  Nicotinate D-ribonucleotide => Nicotinate D-ribonucleoside. Nicotinate D-ribonucleotide + H2O <=> Nicotinate D-ribonucleoside + Orthophosphate (R03346, EC 3.1.3.5). Catalysed by 5'-nucleotidase: HMPREF0659_A5395; 5'/3'-nucleotidase: HMPREF0659_A6072.
  Nicotinate D-ribonucleoside <=> Nicotinate. Nicotinate D-ribonucleoside + Orthophosphate <=> Nicotinate + alpha-D-Ribose 1-phosphate + H+ (R02295, EC 2.4.2.1). Catalysed by purine-nucleoside phosphorylase: HMPREF0659_A5845.
  Deamino-NAD+ => Nicotinate D-ribonucleotide. Deamino-NAD+ + H2O <=> AMP + Nicotinate D-ribonucleotide (R03004, EC 3.6.1.22). Catalysed by NAD+ diphosphatase: HMPREF0659_A5588.
  Nicotinamide => Nicotinate. Nicotinamide + H2O <=> Nicotinate + Ammonia (R01268, EC 3.5.1.19). Catalysed by nicotinamidase/pyrazinamidase: HMPREF0659_A5518.
  NAD+ => Nicotinamide D-ribonucleotide. NAD+ + H2O <=> AMP + Nicotinamide D-ribonucleotide (R00103, EC 3.6.1.22). Catalysed by NAD+ diphosphatase: HMPREF0659_A5588.
  Nicotinamide D-ribonucleotide <=> NAD+. ATP + Nicotinamide D-ribonucleotide <=> Diphosphate + NAD+ (R00137, EC 2.7.7.18). Catalysed by nicotinate-nucleotide adenylyltransferase: nadD.
  NAD+ => NADP+. ATP + NAD+ <=> ADP + NADP+ (R00104, EC 2.7.1.23). Catalysed by NAD+ kinase: HMPREF0659_A5148.
  NAD+ => Nicotinamide. NAD+ + Histone N6-acetyl-L-lysine + H2O <=> Nicotinamide + Histone-L-lysine + O-Acetyl-ADP-ribose + H+ (R10633, EC 2.3.1.286). Catalysed by NAD-dependent protein deacetylase/lipoamidase: HMPREF0659_A5082.
  NAD+ => Nicotinamide. NAD+ + Protein N6-acetyl-L-lysine + H2O <=> Nicotinamide + Protein lysine + O-Acetyl-ADP-ribose + H+ (R10634, EC 2.3.1.286). Catalysed by NAD-dependent protein deacetylase/lipoamidase: HMPREF0659_A5082.
  Nicotinamide D-ribonucleotide => Nicotinate D-ribonucleotide. Nicotinamide D-ribonucleotide + H2O <=> Nicotinate D-ribonucleotide + Ammonia (R02322, EC 3.5.1.42). Catalysed by nicotinamide-nucleotide amidase: HMPREF0659_A6780.
  Nicotinamide D-ribonucleotide => Nicotinamide-beta-riboside. Nicotinamide D-ribonucleotide + H2O <=> Nicotinamide-beta-riboside + Orthophosphate (R02323, EC 3.1.3.5). Catalysed by 5'-nucleotidase: HMPREF0659_A5395; 5'/3'-nucleotidase: HMPREF0659_A6072.
  Nicotinamide-beta-riboside <=> Nicotinamide. Nicotinamide-beta-riboside + Orthophosphate <=> Nicotinamide + alpha-D-Ribose 1-phosphate (R02294, EC 2.4.2.1). Catalysed by purine-nucleoside phosphorylase: HMPREF0659_A5845.

The pathway described above: Nicotinate and nicotinamide metabolism - Prevotella melaninogenica
KEGG pathway pmz00760
Class: Metabolism > Metabolism of cofactors and vitamins

Modules complete in this genome
  NAD biosynthesis, aspartate => quinolinate => NAD (M00115)
